Organism: Aliirhizobium cellulosilyticum. Proteins placed by automatic annotation (unreviewed entries).

Sub-pathway: 1-deoxy-D-xylulose 5-phosphate from D-glyceraldehyde 3-phosphate and pyruvate
Step 1 of 1: 1-deoxy-D-xylulose-5-phosphate synthase (EC 2.2.1.7). Genes: dxs (GGE31_002197, A0A7W6UXY9)
  D-glyceraldehyde 3-phosphate + pyruvate + H(+) = 1-deoxy-D-xylulose 5-phosphate + CO2 [RHEA:12605]

Pathway: 1-deoxy-D-xylulose 5-phosphate biosynthesis (metabolic intermediate biosynthesis) in Aliirhizobium cellulosilyticum.
